UDP-alpha-D-glucuronate biosynthesis in Lepisosteus oculatus

Class: Nucleotide-sugar biosynthesis. Proteins placed by automatic annotation (unreviewed entries).

Sub-pathway: UDP-alpha-D-glucuronate from UDP-alpha-D-glucose
Step 1 of 1: UDP-glucose 6-dehydrogenase (EC 1.1.1.22). Genes: ENSLOCG00000011195.1 (W5MZE5), ENSLOCG00000012995.1 (W5N5U8)
  UDP-alpha-D-glucose + 2 NAD(+) + H2O = UDP-alpha-D-glucuronate + 2 NADH + 3 H(+) [RHEA:23596]
